Ether lipid biosynthesis in Eimeria tenella

Class: Glycerolipid metabolism. Proteins placed by automatic annotation (unreviewed entries).

Member: alkylglycerone-phosphate synthase (EC 2.5.1.26). Genes: ETH_00007785 (U6KPA3), ETH_00010890 (U6KVL5)
  a long chain fatty alcohol + a 1-acylglycerone 3-phosphate = a 1-O-alkylglycerone 3-phosphate + a long-chain fatty acid + H(+) [RHEA:36171]
